A KEGG organism pathway
Organism: Elizabethkingia miricola (Prokaryotes > Bacteria > Bacteroidota > Elizabethkingia)
The steps and any description are KEGG's general ones. This genome's genes are matched to them by orthology.

Reactions:
  3-Oxo-OPC8-CoA => OPC6-CoA. OPC6-CoA + Acetyl-CoA <=> CoA + 3-Oxo-OPC8-CoA (R07891, EC 2.3.1.16). Catalysed by acetyl-CoA acyltransferase: fadA (VO54_00469).
  3-Oxo-OPC6-CoA => OPC4-CoA. OPC4-CoA + Acetyl-CoA <=> CoA + 3-Oxo-OPC6-CoA (R07895, EC 2.3.1.16). Catalysed by acetyl-CoA acyltransferase: fadA.
  3-Oxo-OPC4-CoA => (+)-7-Isojasmonic acid CoA. (+)-7-Isojasmonic acid CoA + Acetyl-CoA <=> CoA + 3-Oxo-OPC4-CoA (R07899, EC 2.3.1.16). Catalysed by acetyl-CoA acyltransferase: fadA.

This pathway is alpha-Linolenic acid metabolism - Elizabethkingia miricola.
KEGG pathway elb00592
Class: Metabolism > Lipid metabolism
